Organism: Setaria italica
Source: MapMan bin assignment (PLAZA 5.0)

Genes assigned to this bin (2):
- Seita.1G288600
- Seita.1G288700

MapMan bin: Lipid metabolism > glycerolipid biosynthesis > diacylglycerol > phosphatidate phosphatase (LPP-epsilon)
Identifier: 5.2.2.4
Parent bin: Lipid metabolism > glycerolipid biosynthesis > diacylglycerol
